One subsystem of Gut microbiome atlas model msp_0794, a genome-scale metabolic model of Slackia isoflavoniconvertens (metagenomic species pangenome msp_0794): 6 reactions.
The model file names no subsystems; reactions are grouped by the subsystem or pathway that their identifiers have in BiGG, VMH, KEGG or MetaCyc, so a group may be only a fragment of its pathway.

1. rxn07679, EC 4.2.1.17, 4.2.1.74
   H2O + trans-2-Enoyl-OPC8-CoA -> 3-Hydroxy-OPC8-CoA  (cytosol)

2. rxn07680, EC 1.1.1.35, 1.1.1.211
   NADH + H+ + 3-Oxo-OPC8-CoA -> NAD + 3-Hydroxy-OPC8-CoA  (cytosol)

3. rxn07683, EC 4.2.1.17, 4.2.1.74
   H2O + trans-2-Enoyl-OPC6-CoA -> 3-Hydroxy-OPC6-CoA  (cytosol)

4. rxn07684, EC 1.1.1.35, 1.1.1.211
   NADH + H+ + 3-Oxo-OPC6-CoA -> NAD + 3-Hydroxy-OPC6-CoA  (cytosol)

5. rxn07687, EC 4.2.1.17, 4.2.1.74
   H2O + trans-2-Enoyl-OPC4-CoA -> 3-Hydroxy-OPC4-CoA  (cytosol)

6. rxn07688, EC 1.1.1.35, 1.1.1.211
   NADH + H+ + 3-Oxo-OPC4-CoA -> NAD + 3-Hydroxy-OPC4-CoA  (cytosol)

Subsystem: alpha-Linolenic acid metabolism